Dimethylallyl diphosphate biosynthesis in Pelagicoccus albus

Class: Isoprenoid biosynthesis. Proteins placed by automatic annotation (unreviewed entries).

Other members. Genes: idi (H5P27_13820, A0A7X1B7S9)
